1-deoxy-D-xylulose 5-phosphate biosynthesis in Streptomyces acidicola

Class: Metabolic intermediate biosynthesis. Proteins placed by automatic annotation (unreviewed entries).

Sub-pathway: 1-deoxy-D-xylulose 5-phosphate from D-glyceraldehyde 3-phosphate and pyruvate
Step 1 of 1: 1-deoxy-D-xylulose-5-phosphate synthase (EC 2.2.1.7). Genes: dxs (FPZ41_08580, A0A5N8WN02), dxs (FPZ41_19650, A0A5N8WTE5)
  D-glyceraldehyde 3-phosphate + pyruvate + H(+) = 1-deoxy-D-xylulose 5-phosphate + CO2 [RHEA:12605]
